Carbon fixation in photosynthetic organisms - Candidatus Pelagisphaera phototrophica
KEGG pathway ppht00710
Organism: Candidatus Pelagisphaera phototrophica (Prokaryotes > Bacteria > Verrucomicrobiota > Pelagisphaera)
Derived from the reference map by orthology, which does not show that the pathway is active here.
Class: Metabolism > Energy metabolism

Reductive pentose phosphate cycle (Calvin cycle) (module M00165, partly present):
1. CO2 + D-Ribulose 1,5-bisphosphate => 3-Phospho-D-glycerate. Reaction R00024. No gene is listed for this step.
2. 3-Phospho-D-glycerate => 3-Phospho-D-glyceroyl phosphate. ATP + 3-Phospho-D-glycerate <=> ADP + 3-Phospho-D-glyceroyl phosphate (R01512, EC 2.7.2.3). Catalysed by phosphoglycerate kinase: GA004_04140.
3. 3-Phospho-D-glyceroyl phosphate => D-Glyceraldehyde 3-phosphate. D-Glyceraldehyde 3-phosphate + Orthophosphate + NAD+ <=> 3-Phospho-D-glyceroyl phosphate + NADH + H+ (R01061, EC 1.2.1.12). Catalysed by glyceraldehyde 3-phosphate dehydrogenase (phosphorylating): gap (GA004_04135).
4. D-Glyceraldehyde 3-phosphate <=> Glycerone phosphate (R01015, EC 5.3.1.1). Catalysed by triosephosphate isomerase (TIM): tpiA (GA004_04145).
5. D-Glyceraldehyde 3-phosphate + Glycerone phosphate => D-Fructose 1,6-bisphosphate. D-Fructose 1,6-bisphosphate <=> Glycerone phosphate + D-Glyceraldehyde 3-phosphate (R01068, EC 4.1.2.13). Catalysed by fructose-bisphosphate aldolase, class II: fbaA (GA004_17450); fructose-bisphosphate aldolase, class I: GA004_09425.
6. D-Fructose 1,6-bisphosphate => D-Fructose 6-phosphate. Reaction R00762. No gene is listed for this step.
7. D-Fructose 6-phosphate + D-Glyceraldehyde 3-phosphate <=> D-Erythrose 4-phosphate + D-Xylulose 5-phosphate (R01067, EC 2.2.1.1). Catalysed by transketolase: tkt (GA004_15985).
8. D-Erythrose 4-phosphate + Glycerone phosphate => Sedoheptulose 1,7-bisphosphate. Sedoheptulose 1,7-bisphosphate <=> Glycerone phosphate + D-Erythrose 4-phosphate (R01829, EC 4.1.2.13). Catalysed by fructose-bisphosphate aldolase, class II: fbaA; fructose-bisphosphate aldolase, class I: GA004_09425.
9. From the product of step 7: D-Erythrose 4-phosphate + D-Fructose 6-phosphate => Sedoheptulose 7-phosphate + D-Glyceraldehyde 3-phosphate. Sedoheptulose 7-phosphate + D-Glyceraldehyde 3-phosphate <=> D-Erythrose 4-phosphate + D-Fructose 6-phosphate (R08575, EC 2.2.1.2). Catalysed by transaldolase: tal (GA004_01895).
10. From the product of step 8: Sedoheptulose 1,7-bisphosphate => Sedoheptulose 7-phosphate. Reaction R01845. No gene is listed for this step.
11. Sedoheptulose 7-phosphate + D-Glyceraldehyde 3-phosphate <=> D-Ribose 5-phosphate + D-Xylulose 5-phosphate (R01641, EC 2.2.1.1). Catalysed by transketolase: tkt.
12. D-Ribose 5-phosphate <=> D-Ribulose 5-phosphate (R01056, EC 5.3.1.6). Catalysed by ribose 5-phosphate isomerase B: rpiB (GA004_17950).
13. From the product of step 11: D-Xylulose 5-phosphate => D-Ribulose 5-phosphate. D-Ribulose 5-phosphate <=> D-Xylulose 5-phosphate (R01529, EC 5.1.3.1). Catalysed by ribulose-phosphate 3-epimerase: rpe (GA004_14555).
14. D-Ribulose 5-phosphate => D-Ribulose 1,5-bisphosphate. Reaction R01523. No gene is listed for this step.

Further reactions:
* Oxaloacetate => (S)-Malate. (S)-Malate + NAD+ <=> Oxaloacetate + NADH + H+ (R00342, EC 1.1.1.37). Catalysed by malate dehydrogenase: GA004_02870.
* Pyruvate => Phosphoenolpyruvate. ATP + Pyruvate + Orthophosphate <=> AMP + Phosphoenolpyruvate + Diphosphate (R00206, EC 2.7.9.1). Catalysed by pyruvate, orthophosphate dikinase: ppdK (GA004_12450).
